One subsystem of EMBL GEMs Maritalea myrionectae DSM 19524, a genome-scale metabolic model of Maritalea myrionectae DSM 19524: 3 reactions and 2 genes.
The model file names no subsystems; reactions are grouped by the subsystem or pathway that their identifiers have in BiGG, VMH, KEGG or MetaCyc, so a group may be only a fragment of its pathway.

- NAD+ + R Acetoin → H+ + NADH + Diacetyl in the cytosol. Acetoin dehydrogenase (EC 1.1.1.303), encoded by WP_027834819.1.
- NADP+ + R Acetoin → H+ + NADPH + Diacetyl in the cytosol. Acetoin dehydrogenase, encoded by WP_027834819.1.
- CO2 + H2O ⇌ H+ + Bicarbonate in the cytosol. HCO3 equilibration reaction (EC 4.2.1.1), encoded by WP_027835939.1 (can also be spontaneous).

Genes: WP_027834819.1, WP_027835939.1

Subsystem: Butanoate metabolism